A KEGG organism pathway
Organism: Dermacoccus sp. PAMC28757 (Prokaryotes > Bacteria > Actinomycetota > Dermacoccus)
Genes are placed on KEGG's reference pathway by orthology. The organism may not use every step.

Reactions:
- di-trans,poly-cis-Undecaprenyl diphosphate => di-trans,poly-cis-Undecaprenyl phosphate. di-trans,poly-cis-Undecaprenyl diphosphate + H2O <=> di-trans,poly-cis-Undecaprenyl phosphate + Orthophosphate (R05627, EC 3.6.1.27). Catalysed by undecaprenyl-diphosphatase: H7F30_12785.
- UDP-N-acetyl-D-glucosamine + di-trans,poly-cis-Undecaprenyl phosphate => N-Acetyl-alpha-D-glucosaminyl-diphospho-ditrans,octacis-undecaprenol. UDP-N-acetyl-D-glucosamine + di-trans,poly-cis-Undecaprenyl phosphate <=> N-Acetyl-alpha-D-glucosaminyl-diphospho-ditrans,octacis-undecaprenol + UMP (R12859, EC 2.7.8.33). Catalysed by UDP-GlcNAc:undecaprenyl-phosphate/decaprenyl-phosphate GlcNAc-1-phosphate transferase: H7F30_13430.

Other genes on the map:
- H7F30_01020: LCP family protein [K01005; EC 2.7.8.-]

The pathway described above: Teichoic acid biosynthesis - Dermacoccus sp. PAMC28757
KEGG pathway derm00552
Class: Metabolism > Glycan biosynthesis and metabolism
